Organism: Gordonia spumicola. Proteins placed by automatic annotation (unreviewed entries).

Sub-pathway: IMP from hypoxanthine
Step 1 of 1: hypoxanthine phosphoribosyltransferase (EC 2.4.2.8). Genes: nbrc107696_04540 (A0A7I9V3J9)
  GMP + diphosphate = guanine + 5-phospho-alpha-D-ribose 1-diphosphate [RHEA:25424]
  IMP + diphosphate = hypoxanthine + 5-phospho-alpha-D-ribose 1-diphosphate [RHEA:17973]

Pathway: IMP biosynthesis via salvage pathway (purine metabolism) in Gordonia spumicola.
